methylsalicylate degradation

Organism: Panicum virgatum
Source: SwitchgrassCyc enzyme list, placed on PMN pathways by enzyme name (computationally predicted pathway/genome database)

Steps:
1. methylsalicylate + H2O => H+ + salicylate + methanol (EC 3.1.1.1; RXNQT-4366)
   enzyme: methylsalicylate esterase, encoded by Pavir.8KG123600, Pavir.5NG245300, Pavir.8NG233500
2. acibenzolar-S-methyl + H2O => acibenzolar + methanol (EC 3.1.1.1; RXN18C3-61)
   no enzyme is linked to this step in the database

Genes (3): Pavir.8KG123600, Pavir.5NG245300, Pavir.8NG233500

Identifier: PWY18C3-24
Pathway class: Metabolic Clusters; Phenylpropanoid Derivative Degradation
Linked pathways: methylsalicylate -> methylsalicylate biosynthesis
Expected taxonomic range: Magnoliopsida
Expected taxonomic range: Magnoliopsida
References: PMID 2088175, 11459065, 7858199, 17746925, 9489012, 12297650, 18631626, 8758979, 8624439, 17108957, 15337097, 17834449, 12837250, 22785561, 22699612, 19820324, 21535470, 25584724, 27303403, 20687805, 19131332, 17916738, 14673096, 12223676, 15668381, 20621100

Summary (from the reference record of this pathway):
The conversion of methylsalicylate to salicylate is part of the systemic acquired resistance (SAR) in plants. Plant defense is based on the interaction between pathogen and host on the molecular level, often referred to as gene-for-gene interaction [PMID 2088175] which elicits a response such as ion flux changes, increased production of reactive oxygen species (ROS) or the release/production of salicylate, nitric oxide and increased expression of pathogen related (PR) genes [PMID 11459065]. The hydroxybenzoate salicylate has been recognized as a stress hormone that functions as a signal in the SAR pathway in plants [PMID 7858199]. It has been proposed to be involved in the activation of plant defensive actions at both the infection as well as distal, uninfected sites, hence acting systemically. Plants attacked by pathogens often accumulate high amounts of salicylate [PMID 17746925]. Salicylate can be metabolized in plants in various ways and may occur as a methylated [PMID 9489012] (see methylsalicylate biosynthesis) or glucose conjugated compound [PMID 12297650] (compare also with phenylpropanoid volatiles glycoconjugation (tomato)). The expression of pathogen related (PR) genes in tobacco when infected with the tobacco mosaic virus (TMV) is similar to PR gene expressions after treatment with exogenous salicylate [PMID 18631626]. At the same time levels of methylsalicylate rise up in response to pathogen invasion. Aside from pathogen infections systemic acquired resistance (SAR) has been reported to be induced by a number of chemicals such as the above mentioned salicylate but also the synthetic compound acibenzolar-S-methyl [PMID 8758979] and at least for local resistance 2,2,2,2'-tetra-fluoroacetophenone [PMID 20687805, 19131332]. The former is widely used in agriculture because of its low toxicological impact on plants compared to commercially used pesticides [PMID 8624439]. The plant immune system is fine-tuned to attacks of pathogens and may respond directly or indirectly in various ways, for instance in form of a hypersensitive response (HR) [PMID 17108957]. There are still many open questions regarding the SAR immune response in plants but a clearer picture of the process has been obtained over the last years (reviewed in [PMID 7858199]). Although salicylate has been reported to be involved in many developmental processes in plants including thermogenesis [PMID 17834449] and stresses of biotic or abiotic nature the main focus of research was upon its role in plant immune responses and respective signaling pathways. The mechanism through which salicylate operates in the SAR immune response appears to be via methylsalicylate, which functions as a mobile signal in the phloem [PMID 17916738] and is re-converted to salicylate at the target issues by the action of the methylsalicylate esterase. The released salicylate then initiates the SAR response and induces the expression of NPR genes [PMID 15337097]. The latter, particularly NPR1 might be induced via redox changes [PMID 12837250] and has also been shown to interact with other NPR genes [PMID 22785561, 22699612]. However, not all immune responses in plants are upregulated in the same way. Some defense related pathways are responsive to salicylate but independent of NPR1 [PMID 19820324, 21535470]. Consequently, salicylate may not act as an receptor in the traditional sense but through many targets in various developmental processes related to biochemistry, physiology and pathology in plants and animals ([PMID 14673096, 25584724] and summarized in [PMID 27303403]). The purified methylsalicylate esterase from Nicotiana tabacum (SABP2) [PMID 12223676] was studied with respect to local and systemic resistance against the tobacco mosaic virus (TMV) [PMID 14673096]. Biochemical and structural research of the protein revealed the high affinity towards salicylate which allows the regulation of the enzyme at distal, unaffected tissues. The catalytic triad characteristic for the α/β hydrolase superfamily (Ser-81, His-238, and Asp-210) was present in SABP2 with Ser-81 being determined as essential for esterase activity [PMID 15668381]. The SABP2 encoded protein was shown to also catalyze the conversion of acibenzolar-S-methyl to acibenzolar. Interestingly, SABP2 silenced plants treated with acibenzolar-S-methyl (ASM) were unable to induce the expression of pathogenesis related (PR) genes, especially PR-1 whereas the same plants treated with the esterase product, i.e. acibenzolar elicit a SAR response. This indicates that the SABP2 encoded methylsalicylate esterase does not act as receptor in the SAR immune response but rather as a biochemical mediator in the SAR signaling pathway [PMID 20621100]. In contrast to tobacco which has very low concentrations of salicylate in non-induced tissues, potato (Solanum tuberosum) contains naturally rather high amounts of salicylate. Nevertheless, the methylsalicyl esterase (MES1) characterized from potato exhibited not only comparable biochemical properties but also, via its catalyzed reaction to form salicylate from methylsalicylate, elicited corresponding immune responses in this plant. In general, silencing of MES1 in Solanum tuberosum resulted in a different SAR, increased the level of methylsalicylate at induced leaves under concurrent decreased levels of salicylate at distal, untreated tissues and diminished the expression of pathogen-related (PR) genes, e.g. PR-1 [PMID 20687805].
